Clusters of the STRING functional association network
Organism: Xenopus tropicalis
Each line gives the genes, then the name.

C4orf48, CDH18, slc6a12, cnmd, Cxorf21, C10orf105, usp54, larp1-2, fam222a, LOC100492034, scyl1, LOC100489221, LOC100497766, lrfn2, kcnt2l, tmem215, SLC8A1, rgs9bpl, SCYL3, ZNF281, neurl3, c4orf33.1, c4orf33.2, kcnt2-2, kif27-2, SRPX2, C1orf216, ENSXETP00000044427, LOC100145576, scyl2, qsox2, MTF1 -> Mostly uncharacterized, incl. Calcium-activated BK potassium channel alpha subunit, and Gamma-aminobutyric acid:sodium symporter activity
C4orf48, slc6a12, usp54, larp1-2, fam222a, scyl1, LOC100497766, lrfn2, kcnt2l, SLC8A1, SCYL3, neurl3, kcnt2-2, SRPX2, LOC100145576, scyl2, qsox2, MTF1 -> Mixed, incl. Calcium-activated BK potassium channel alpha subunit, and Gamma-aminobutyric acid:sodium symporter activity
fam222a, scyl1, SCYL3, SRPX2, scyl2, MTF1 -> Mixed, incl. Protein family of FAM222A, and Positive regulation of clathrin-dependent endocytosis
C4orf48, slc6a12, LOC100497766, lrfn2, kcnt2l, SLC8A1, kcnt2-2 -> Mixed, incl. Calcium-activated BK potassium channel alpha subunit, and Gamma-aminobutyric acid:sodium symporter activity
CDH18, cnmd, Cxorf21, C10orf105, LOC100492034, LOC100489221, tmem215, rgs9bpl, ZNF281, c4orf33.1, c4orf33.2, kif27-2, C1orf216, ENSXETP00000044427 -> Mixed, incl. Regulation of lysosomal lumen pH, and RGS7BP/RGS9BP family
CDH18, C10orf105, tmem215, c4orf33.1, c4orf33.2 -> Mixed, incl. Calcium-dependent cell-cell adhesion via plasma membrane cell adhesion molecules
LOC100492034, LOC100489221, rgs9bpl, ZNF281, ENSXETP00000044427 -> Mixed, incl. RGS7BP/RGS9BP family, and Detection of light stimulus involved in visual perception
ENSXETP00000001068, runx2-2, gorab-2, dmbx1-2, ENSXETP00000005175, myo1e.2-2, plp2, ENSXETP00000007767, ncam2-2, mysm1-2, ccm2l, tnpo2-2, efcab6-2, ENSXETP00000010701, stxbp3-2, ENSXETP00000011635, gpbar1-2, ocel1-2, ENSXETP00000014211, lmx1b.2-2, fgf2-2, serbp1-2, znf609-2, ENSXETP00000024570, cav2-2, otor, pradc1-2, acta2-2, gdpgp1-2, pi4k2a, ciao3-2, ENSXETP00000030334, ENSXETP00000030414, timp3-2, ENSXETP00000033006, ENSXETP00000033013, ENSXETP00000033210, ENSXETP00000034984, ENSXETP00000036219, atp13a2, ENSXETP00000038480, slc35a1-2, acot2-2, atp2a2, ENSXETP00000040415, ENSXETP00000040901, ENSXETP00000042976, ENSXETP00000043008, degs1-2, ENSXETP00000043638, wdr92-2, brat1, myorg-2, ENSXETP00000047802, nagpa-2, ENSXETP00000051404, ENSXETP00000052001, ENSXETP00000052537, ENSXETP00000054375 -> Uncharacterized
ENSXETP00000001068, runx2-2, gorab-2, dmbx1-2, myo1e.2-2, plp2, mysm1-2, tnpo2-2, efcab6-2, ENSXETP00000011635, gpbar1-2, ENSXETP00000014211, fgf2-2, ENSXETP00000024570, cav2-2, otor, gdpgp1-2, pi4k2a, ENSXETP00000030334, timp3-2, ENSXETP00000033006, ENSXETP00000033210, ENSXETP00000034984, ENSXETP00000036219, slc35a1-2, ENSXETP00000040415, ENSXETP00000040901, ENSXETP00000042976, ENSXETP00000043008, degs1-2, brat1, myorg-2, ENSXETP00000047802, nagpa-2, ENSXETP00000052001 -> Mostly uncharacterized, incl. Importin beta family, and Fibrinogen binding protein
ENSXETP00000001068, gorab-2, plp2, mysm1-2, tnpo2-2, efcab6-2, ENSXETP00000011635, gpbar1-2, ENSXETP00000014211, fgf2-2, pi4k2a, ENSXETP00000030334, timp3-2, ENSXETP00000033006, ENSXETP00000034984, ENSXETP00000036219, ENSXETP00000043008, ENSXETP00000047802, nagpa-2, ENSXETP00000052001 -> Mostly uncharacterized, incl. Importin beta family, and Type II phosphatidylinositol 4-kinase Lsb6/PI4K2
ENSXETP00000001068, gorab-2, plp2, mysm1-2, tnpo2-2, efcab6-2, ENSXETP00000011635, gpbar1-2, ENSXETP00000014211, ENSXETP00000033006, ENSXETP00000034984, ENSXETP00000043008, nagpa-2, ENSXETP00000052001 -> Mostly uncharacterized, incl. Importin beta family, and Keratin, high sulfur B2 protein
ENSXETP00000001068, gorab-2, mysm1-2, ENSXETP00000034984, ENSXETP00000043008, nagpa-2 -> Mixed, incl. Keratin, high sulfur B2 protein, and EGF-like domain
plp2, tnpo2-2, efcab6-2, ENSXETP00000014211, ENSXETP00000033006, ENSXETP00000052001 -> Mostly uncharacterized, incl. Importin beta family
fgf2-2, pi4k2a, ENSXETP00000030334, timp3-2, ENSXETP00000036219, ENSXETP00000047802 -> Mixed, incl. Type II phosphatidylinositol 4-kinase Lsb6/PI4K2, and Cornifin (SPRR) family
runx2-2, dmbx1-2, myo1e.2-2, ENSXETP00000024570, cav2-2, otor, gdpgp1-2, ENSXETP00000033210, slc35a1-2, ENSXETP00000040415, ENSXETP00000040901, ENSXETP00000042976, degs1-2, brat1, myorg-2 -> Mostly uncharacterized, incl. Fibrinogen binding protein , and Nucleotide-sugar transporter
dmbx1-2, ENSXETP00000024570, ENSXETP00000040415, ENSXETP00000040901, brat1 -> Uncharacterized
runx2-2, myo1e.2-2, cav2-2, degs1-2, myorg-2 -> Mixed, incl. Fibrinogen binding protein
cmc1, cox17, CLCC1, TACO1, surf1, coa7, ENSXETP00000019857, gfer, sco1, cox15, COX10, chchd4, ccdc56, COX14, sco2, chchd7, coa5, higd2a, cox11, mal2-2 -> Respiratory chain complex IV assembly, and CHCH
ENSXETP00000005175, ENSXETP00000007767, ncam2-2, ccm2l, ENSXETP00000010701, stxbp3-2, ocel1-2, serbp1-2, znf609-2, pradc1-2, acta2-2, ciao3-2, ENSXETP00000030414, ENSXETP00000033013, atp13a2, ENSXETP00000038480, acot2-2, atp2a2, ENSXETP00000052537, ENSXETP00000054375 -> Mostly uncharacterized, incl. PA domain, and Zinc finger C2H2-type
ncam2-2, ccm2l, stxbp3-2, ocel1-2, serbp1-2, znf609-2, pradc1-2, ENSXETP00000033013, atp13a2, ENSXETP00000038480, atp2a2, ENSXETP00000052537 -> Mostly uncharacterized, incl. PA domain, and Zinc finger C2H2-type
ncam2-2, ccm2l, pradc1-2, ENSXETP00000033013, atp2a2 -> Mixed, incl. PA domain
cmc1, cox17, CLCC1, surf1, gfer, sco1, cox15, COX10, chchd4, sco2, chchd7, coa5, cox11, mal2-2 -> Respiratory chain complex IV assembly, and CHCH
ocel1-2, znf609-2, atp13a2, ENSXETP00000038480, ENSXETP00000052537 -> Mixed, incl. Zinc finger C2H2-type
ENSXETP00000005175, ENSXETP00000010701, acta2-2, ciao3-2, acot2-2, ENSXETP00000054375 -> Uncharacterized
CLCC1, sco1, cox15, COX10, cox11 -> Heme a metabolic process, and Mid-1-related chloride channel (MCLC)
chst10, swi5-2, LOC100485245, stk11ip-2, c2orf72, homez -> Mixed, incl. Regulation of systemic arterial blood pressure by circulatory renin-angiotensin, and 7 transmembrane receptor (rhodopsin family)
LOC100145082, fam227a, adprhl1, c2orf73, matn3, sult1c4, tbx22, sult1a1, sult1c2, LOC100493528, tepp, LOC101733455, LOC100486268, clk3, als2cr12, fam47e, gltpd2, LOC100487424, LOC101730721, LOC101730788, paqr4, LOC496998, adprh, lexm, ccdc87, lrtm1, LOC100494322, c4h3orf84 -> Mixed, incl. Aryl sulfotransferase activity, and Protein of unknown function (DUF4532)
LOC100145082, adprhl1, matn3, sult1c4, tbx22, sult1a1, sult1c2, LOC100493528, LOC100486268, clk3, gltpd2, LOC100487424, paqr4, LOC496998, adprh, lrtm1 -> Mixed, incl. Aryl sulfotransferase activity, and ADP-ribosylarginine hydrolase activity
LOC100145082, matn3, sult1c4, tbx22, sult1a1, sult1c2, LOC100493528, LOC100486268, LOC100487424, LOC496998 -> Aryl sulfotransferase activity, and Sulfation
matn3, tbx22, sult1c2, LOC100493528, LOC100486268 -> Aryl sulfotransferase activity, and Sulfation
adprhl1, clk3, paqr4, adprh, lrtm1 -> ADP-ribosylarginine hydrolase activity, and Roundabout binding
fam227a, c2orf73, als2cr12, fam47e, lexm, ccdc87, LOC100494322, c4h3orf84 -> Mixed, incl. Protein of unknown function, and Domain of unknown function (DUF4542)
LOC100491922, LOC101733267, ENSXETP00000006459, LOC105945515, katnbl1-2, cmpk1-2, rad9a-2, LOC100496812, urgcp, LOC100493030, LOC100486918, dip2b-2, cavin4, ap3b2-2, mfsd13a-2, ccdc88c-2 -> Mixed, incl. Dynamin family, and AIG1 family
LOC100491922, LOC101733267, ENSXETP00000006459, LOC105945515, rad9a-2, urgcp, LOC100486918, dip2b-2, cavin4, ap3b2-2, ccdc88c-2 -> Mixed, incl. AIG1 family, and Dynamin family
rad9a-2, LOC100486918, dip2b-2, cavin4, ap3b2-2, ccdc88c-2 -> Mixed, incl. AIG1 family, and Septin
cox17, gfer, chchd4, chchd7, coa5 -> Cysteine alpha-hairpin motif superfamily, and Protein maturation by protein folding
ENSXETP00000000901, LOC101734010, ENSXETP00000005666, LOC100491071, rapgef6-2, F6VJE4_XENTR, ENSXETP00000007653, ldlrad3, ENSXETP00000007918, tmem184c-2, ENSXETP00000011208, lancl2-2, ENSXETP00000011567, rdh14-2, ENSXETP00000011646, ENSXETP00000011755, ENSXETP00000011999, ENSXETP00000012049, ENSXETP00000012079, F7BGJ7_XENTR, ENSXETP00000013909, mapkap1-2, ENSXETP00000017636, LOC100497780, LOC100494798, dnm2-2, slc19a3.2-2, LOC100494248, LOC101733925, ENSXETP00000029383, hoxd13, recql-2, rtn4rl1-2, LOC100492458, serpinf2, wdr81-2, cngb1-2, ENSXETP00000030133, drc7-2, sdc3-2, grm4, ppp4r2-2, nt5c1a-2, hmox2, map2k1-2, ENSXETP00000034782, ENSXETP00000034826, ENSXETP00000038658, LOC100486431, LOC100486140, ENSXETP00000049646, ENSXETP00000051677, ENSXETP00000051681, adgra2, ENSXETP00000052588 -> Olfactory receptor, and Olfaction
ENSXETP00000000901, LOC101734010, ENSXETP00000005666, LOC100491071, rapgef6-2, ENSXETP00000007653, ldlrad3, ENSXETP00000007918, tmem184c-2, ENSXETP00000011208, lancl2-2, ENSXETP00000011567, rdh14-2, ENSXETP00000011646, ENSXETP00000011755, ENSXETP00000011999, ENSXETP00000012049, ENSXETP00000012079, F7BGJ7_XENTR, ENSXETP00000013909, mapkap1-2, ENSXETP00000017636, LOC100497780, LOC100494798, dnm2-2, slc19a3.2-2, ENSXETP00000029383, hoxd13, recql-2, rtn4rl1-2, LOC100492458, serpinf2, wdr81-2, cngb1-2, ENSXETP00000030133, drc7-2, sdc3-2, grm4, ppp4r2-2, nt5c1a-2, hmox2, map2k1-2, ENSXETP00000034782, ENSXETP00000034826, ENSXETP00000038658, ENSXETP00000049646, ENSXETP00000051677, ENSXETP00000051681, adgra2, ENSXETP00000052588 -> Olfactory receptor, and Olfaction
ENSXETP00000000901, ENSXETP00000005666, rapgef6-2, ldlrad3, ENSXETP00000007918, tmem184c-2, ENSXETP00000011208, lancl2-2, ENSXETP00000011567, rdh14-2, ENSXETP00000011646, ENSXETP00000011755, ENSXETP00000011999, ENSXETP00000012049, ENSXETP00000012079, F7BGJ7_XENTR, ENSXETP00000013909, mapkap1-2, ENSXETP00000017636, LOC100497780, LOC100494798, dnm2-2, slc19a3.2-2, ENSXETP00000029383, hoxd13, recql-2, rtn4rl1-2, LOC100492458, wdr81-2, cngb1-2, ENSXETP00000030133, sdc3-2, grm4, ppp4r2-2, nt5c1a-2, hmox2, map2k1-2, ENSXETP00000034782, ENSXETP00000034826, ENSXETP00000038658, ENSXETP00000049646, ENSXETP00000051677, ENSXETP00000051681, adgra2, ENSXETP00000052588 -> Olfactory receptor, and Olfaction
ENSXETP00000000901, ENSXETP00000005666, rapgef6-2, ENSXETP00000007918, tmem184c-2, ENSXETP00000011208, lancl2-2, ENSXETP00000011567, rdh14-2, ENSXETP00000011755, ENSXETP00000011999, ENSXETP00000012049, ENSXETP00000012079, F7BGJ7_XENTR, ENSXETP00000013909, mapkap1-2, ENSXETP00000017636, LOC100494798, dnm2-2, slc19a3.2-2, ENSXETP00000029383, hoxd13, rtn4rl1-2, LOC100492458, cngb1-2, ENSXETP00000030133, sdc3-2, grm4, ppp4r2-2, nt5c1a-2, hmox2, map2k1-2, ENSXETP00000034782, ENSXETP00000034826, ENSXETP00000038658, ENSXETP00000049646, ENSXETP00000051677, ENSXETP00000051681, adgra2, ENSXETP00000052588 -> Olfactory receptor, and Olfaction
